Dimethylallyl diphosphate biosynthesis in Romboutsia maritimum

Class: Isoprenoid biosynthesis. Proteins placed by automatic annotation (unreviewed entries).

Sub-pathway: dimethylallyl diphosphate from (2E)-4-hydroxy-3-methylbutenyl diphosphate
Step 1 of 1: 4-hydroxy-3-methylbut-2-enyl diphosphate reductase (EC 1.17.7.4). Genes: ispH (CHF27_012775, A0A371IQ11)
  dimethylallyl diphosphate + 2 oxidized [2Fe-2S]-[ferredoxin] + H2O = (2E)-4-hydroxy-3-methylbut-2-enyl diphosphate + 2 reduced [2Fe-2S]-[ferredoxin] + 2 H(+) [RHEA:24825]
  isopentenyl diphosphate + 2 oxidized [2Fe-2S]-[ferredoxin] + H2O = (2E)-4-hydroxy-3-methylbut-2-enyl diphosphate + 2 reduced [2Fe-2S]-[ferredoxin] + 2 H(+) [RHEA:24488]
